Pectin degradation in Handroanthus impetiginosus

Class: Glycan metabolism. Proteins placed by automatic annotation (unreviewed entries).

Sub-pathway: 2-dehydro-3-deoxy-D-gluconate from pectin
Step 1 of 5: pectinesterase (EC 3.1.1.11). Genes: CDL12_29896 (A0A2G9FX55), CDL12_29759 (A0A2G9FXI4), CDL12_29705 (A0A2G9FXN8), CDL12_29500 (A0A2G9FY80), CDL12_29416 (A0A2G9FYF4), CDL12_28851 (A0A2G9G012), CDL12_28949 (A0A2G9G0X9), CDL12_27026 (A0A2G9G591), CDL12_27162 (A0A2G9G5C0), CDL12_26405 (A0A2G9G703), CDL12_26403 (A0A2G9G709), CDL12_26406 (A0A2G9G7A5), CDL12_26496 (A0A2G9G7P4), CDL12_25672 (A0A2G9GA19), CDL12_25348 (A0A2G9GAB5), CDL12_25184 (A0A2G9GAL0), CDL12_24205 (A0A2G9GDA1), CDL12_24204 (A0A2G9GDA6), CDL12_24207 (A0A2G9GDB2), CDL12_23038 (A0A2G9GGL9), CDL12_22504 (A0A2G9GI35), CDL12_22505 (A0A2G9GI56), CDL12_20732 (A0A2G9GNZ2), CDL12_20093 (A0A2G9GQQ0), CDL12_19301 (A0A2G9GS90), CDL12_19300 (A0A2G9GSD3), CDL12_18997 (A0A2G9GT11), CDL12_18660 (A0A2G9GU02), CDL12_18466 (A0A2G9GUJ5), CDL12_18330 (A0A2G9GVR4), CDL12_17588 (A0A2G9GX34), CDL12_17101 (A0A2G9GYG6), CDL12_17100 (A0A2G9GYH1), CDL12_16773 (A0A2G9GZC5), CDL12_16276 (A0A2G9H0U3), CDL12_16142 (A0A2G9H184), CDL12_15997 (A0A2G9H1M2), CDL12_15842 (A0A2G9H206), CDL12_15748 (A0A2G9H2A6), CDL12_15843 (A0A2G9H2N2), CDL12_15336 (A0A2G9H3E0), CDL12_15337 (A0A2G9H3F4), CDL12_15341 (A0A2G9H3G1), CDL12_15207 (A0A2G9H3V0), CDL12_13729 (A0A2G9H7Z5), CDL12_13730 (A0A2G9H800), CDL12_13731 (A0A2G9H803), CDL12_13645 (A0A2G9H896), CDL12_13644 (A0A2G9H8A3), CDL12_13044 (A0A2G9H9X5), CDL12_12549 (A0A2G9HBC1), CDL12_12113 (A0A2G9HCH8), CDL12_11796 (A0A2G9HDL4), CDL12_11346 (A0A2G9HFD2), CDL12_10735 (A0A2G9HGD9), CDL12_09211 (A0A2G9HKS4), CDL12_09210 (A0A2G9HKU0), CDL12_08112 (A0A2G9HNX2), CDL12_07869 (A0A2G9HPL4), CDL12_07192 (A0A2G9HRH4), CDL12_06705 (A0A2G9HSW0), CDL12_06293 (A0A2G9HU13), CDL12_06039 (A0A2G9HUP7), CDL12_05740 (A0A2G9HVL2), CDL12_05554 (A0A2G9HW56), CDL12_01172 (A0A2G9I8M2), CDL12_00107 (A0A2G9IBK6)
  [(1->4)-alpha-D-galacturonosyl methyl ester](n) + n H2O = [(1->4)-alpha-D-galacturonosyl](n) + n methanol + n H(+) [RHEA:22380]

Not placed at a step:
Other members. Genes: CDL12_29722 (A0A2G9FY40), CDL12_29482 (A0A2G9FY98), CDL12_29338 (A0A2G9FYP8), CDL12_28912 (A0A2G9FZV7), CDL12_28651 (A0A2G9G0Z2), CDL12_25725 (A0A2G9G8Z9), CDL12_23195 (A0A2G9GG69), CDL12_18720 (A0A2G9GUL1), CDL12_15627 (A0A2G9H2P7), CDL12_13900 (A0A2G9H7M4), CDL12_11814 (A0A2G9HDK4), CDL12_11019 (A0A2G9HFN5), CDL12_11020 (A0A2G9HFQ5), CDL12_10318 (A0A2G9HHW1), CDL12_09569 (A0A2G9HJR4), CDL12_09537 (A0A2G9HKI2), CDL12_05837 (A0A2G9HVH0), CDL12_04910 (A0A2G9HXX4), CDL12_04913 (A0A2G9HXY5), CDL12_02806 (A0A2G9I3W3), CDL12_01924 (A0A2G9I6F0), CDL12_01714 (A0A2G9I6Y5), CDL12_00348 (A0A2G9IAV5), CDL12_00201 (A0A2G9IBA7)
